Organism: Sphingobacterium siyangense. Proteins placed by automatic annotation (unreviewed entries).

Sub-pathway: L-serine from 3-phospho-D-glycerate
Step 2 of 3: phosphoserine transaminase (EC 2.6.1.52). Genes: serC (BCY89_08240, A0A420FQ08)
  O-phospho-L-serine + 2-oxoglutarate = 3-phosphooxypyruvate + L-glutamate [RHEA:14329]
  4-(phosphooxy)-L-threonine + 2-oxoglutarate = (R)-3-hydroxy-2-oxo-4-phosphooxybutanoate + L-glutamate [RHEA:16573]

Pathway: L-serine biosynthesis (amino-acid biosynthesis) in Sphingobacterium siyangense.
